Protein lipoylation via exogenous pathway in Photobacterium carnosum

Class: Protein modification. Proteins placed by automatic annotation (unreviewed entries).

Sub-pathway: protein N(6)-(lipoyl)lysine from lipoate
Step 1 of 2: lipoate--protein ligase (EC 6.3.1.20). Genes: lplA (CIK00_05695, A0A2N4UV33)
  L-lysyl-[lipoyl-carrier protein] + (R)-lipoate + ATP = N(6)-[(R)-lipoyl]-L-lysyl-[lipoyl-carrier protein] + AMP + diphosphate + H(+) [RHEA:49288]
